Lipid metabolism > lipid degradation > phospholipase activities > phospholipase A1 activities > phospholipase A1 (PA-PLA1)
Beta vulgaris, MapMan bin assignment (PLAZA 5.0)

Identifier: 5.7.2.1.2
Parent bin: Lipid metabolism > lipid degradation > phospholipase activities > phospholipase A1 activities

Genes assigned to this bin (1):
- EL10Ac1g01668
